Subunit: MAPRE2
Organism: Homo sapiens

Predicted complexes listed under this subunit:
1. MAPRE2, RNF175 [hu.MAP3]